Organism: Cryptosporangium phraense. Proteins placed by automatic annotation (unreviewed entries).

Sub-pathway: acetyl-CoA from acetate
Step 1 of 2: acetate kinase (EC 2.7.2.1). Genes: ackA (FL583_05405, A0A545AX69)
  acetate + ATP = acetyl phosphate + ADP [RHEA:11352]

Pathway: acetyl-CoA biosynthesis (metabolic intermediate biosynthesis) in Cryptosporangium phraense.
